UMP biosynthesis via salvage pathway in Pontibacter oryzae

Class: Pyrimidine metabolism. Proteins placed by automatic annotation (unreviewed entries).

Other members. Genes: D1627_13645 (A0A399S0P5)
